L-methionine biosynthesis via salvage pathway in Nonomuraea mesophila

Class: Amino-acid biosynthesis. Proteins placed by automatic annotation (unreviewed entries).

Sub-pathway: L-methionine from S-methyl-5-thio-alpha-D-ribose 1-phosphate
Step 1 of 6: S-methyl-5-thioribose-1-phosphate isomerase (EC 5.3.1.23). Genes: mtnA (E1295_13310, A0A4R5FSI2)
  5-(methylsulfanyl)-alpha-D-ribose 1-phosphate = 5-(methylsulfanyl)-D-ribulose 1-phosphate [RHEA:19989]
